A KEGG organism pathway
Organism: Streptococcus cristatus (Prokaryotes > Bacteria > Bacilli > Streptococcus)
The steps and any description are KEGG's general ones. This genome's genes are matched to them by orthology.

Reaction sequence 1
Step 1: L-Aspartate => 4-Phospho-L-aspartate. ATP + L-Aspartate <=> ADP + 4-Phospho-L-aspartate (R00480, EC 2.7.2.4). Catalysed by aspartate kinase: I872_08945.
Step 2: 4-Phospho-L-aspartate => L-Aspartate 4-semialdehyde. L-Aspartate 4-semialdehyde + Orthophosphate + NADP+ <=> 4-Phospho-L-aspartate + NADPH + H+ (R02291, EC 1.2.1.11). Catalysed by aspartate-semialdehyde dehydrogenase: I872_04660.
Step 3: L-Aspartate 4-semialdehyde <=> L-Homoserine. L-Homoserine + NAD+ <=> L-Aspartate 4-semialdehyde + NADH + H+ (R01773, EC 1.1.1.3). Catalysed by homoserine dehydrogenase: I872_03580. Alternatively: L-Homoserine + NADP+ <=> L-Aspartate 4-semialdehyde + NADPH + H+ (R01775, EC 1.1.1.3). Catalysed by homoserine dehydrogenase: I872_03580.
Step 4: L-Homoserine => O-Phospho-L-homoserine. ATP + L-Homoserine <=> ADP + O-Phospho-L-homoserine (R01771, EC 2.7.1.39). Catalysed by homoserine kinase: I872_03585.
Step 5: O-Phospho-L-homoserine => L-Threonine. O-Phospho-L-homoserine + H2O <=> L-Threonine + Orthophosphate (R01466, EC 4.2.3.1). Catalysed by threonine synthase: I872_00345.

Reaction sequence 2
Step 1: 3-Phospho-D-glycerate <=> 3-Phosphonooxypyruvate. 3-Phospho-D-glycerate + NAD+ <=> 3-Phosphonooxypyruvate + NADH + H+ (R01513, EC 1.1.1.95). Catalysed by D-3-phosphoglycerate dehydrogenase / 2-oxoglutarate reductase: I872_06250.
Step 2: 3-Phosphonooxypyruvate <=> O-Phospho-L-serine. O-Phospho-L-serine + 2-Oxoglutarate <=> 3-Phosphonooxypyruvate + L-Glutamate (R04173, EC 2.6.1.52). Catalysed by phosphoserine aminotransferase: I872_06255.
Step 3: O-Phospho-L-serine => L-Serine. O-Phospho-L-serine + H2O <=> L-Serine + Orthophosphate (R00582, EC 3.1.3.3). Catalysed by phosphoserine phosphatase: I872_02855.

Further reactions
  Glycine <=> L-Serine. 5,10-Methylenetetrahydrofolate + Glycine + H2O <=> Tetrahydrofolate + L-Serine (R00945, EC 2.1.2.1). Catalysed by glycine hydroxymethyltransferase: glyA (I872_03310).
  L-Serine => Pyruvate. L-Serine <=> Pyruvate + Ammonia (R00220, EC 4.3.1.17, 4.3.1.19). Catalysed by L-serine dehydratase: I872_10650, I872_10655; threonine dehydratase: I872_08580.
  Dihydrolipoylprotein => Lipoylprotein. Dihydrolipoylprotein + NAD+ <=> Lipoylprotein + NADH + H+ (R03815, EC 1.8.1.4). Catalysed by dihydrolipoyl dehydrogenase: I872_04520.
  L-Threonine => 2-Oxobutanoate. L-Threonine <=> 2-Oxobutanoate + Ammonia (R00996, EC 4.3.1.19). Catalysed by threonine dehydratase: I872_08580.
  L-Serine <=> D-Serine (R00589, EC 5.1.1.10). Catalysed by amino-acid racemase: I872_00145.
  L-Serine => Phosphatidylserine. CDP-diacylglycerol + L-Serine <=> CMP + Phosphatidylserine (R01800, EC 2.7.8.8). Catalysed by CDP-diacylglycerol---serine O-phosphatidyltransferase: I872_00960.
  L-Serine => L-Tryptophan. L-Serine + Indoleglycerol phosphate <=> L-Tryptophan + D-Glyceraldehyde 3-phosphate + H2O (R02722, EC 4.2.1.20). Catalysed by tryptophan synthase alpha chain: trpA (I872_07425); tryptophan synthase beta chain: I872_07430, I872_07460.
  D-Glycerate => 2-Phospho-D-glycerate. D-Glycerate + ATP <=> 2-Phospho-D-glycerate + ADP (R08572, EC 2.7.1.165). Catalysed by glycerate 2-kinase: I872_02860.
  2-Phospho-D-glycerate <=> 3-Phospho-D-glycerate (R01518, EC 5.4.2.11). Catalysed by 2,3-bisphosphoglycerate-dependent phosphoglycerate mutase: gpmA (I872_05550).

Name of this pathway: Glycine, serine and threonine metabolism - Streptococcus cristatus
KEGG pathway soi00260
Class: Metabolism > Amino acid metabolism

Modules complete in this genome
  Serine biosynthesis, glycerate-3P => serine (M00020)
  Threonine biosynthesis, aspartate => homoserine => threonine (M00018)
